AGORA2 Arthrobacter castelli DSM 16402: Fatty acid synthesis (part 1 of 2)
Organism: Arthrobacter castelli DSM 16402
127 reactions and 39 genes.

reaction | equation | compartment | EC | gene rule | PMID
3-oxoacyl-[acyl-carrier-protein] synthase (n-C12:1) | cis-dec-3-enoyl-[acyl-carrier protein] (n-C10:1) + H+ + Malonyl-[acyl-carrier protein] → 3-oxo-cis-dodec-5-enoyl-[acyl-carrier protein] + acyl carrier protein + CO2 | cytosol | 2.3.1.41 | - | -
3-oxoacyl-[acyl-carrier-protein] synthase (n-C14:1) | cis-dodec-5-enoyl-[acyl-carrier protein] (n-C12:1) + H+ + Malonyl-[acyl-carrier protein] → 3-oxo-cis-myristol-7-eoyl-[acyl-carrier protein] + acyl carrier protein + CO2 | cytosol | 2.3.1.41 | - | -
3-oxoacyl-[acyl-carrier-protein] synthase (n-C16:1) | H+ + Malonyl-[acyl-carrier protein] + cis-tetradec-7-enoyl-[acyl-carrier protein] (n-C14:1) → 3-oxo-cis-palm-9-eoyl-[acyl-carrier protein] + acyl carrier protein + CO2 | cytosol | 2.3.1.41 | - | -
3-oxoacyl-[acyl-carrier-protein] synthase (n-C18:1) | H+ + cis-hexadec-9-enoyl-[acyl-carrier protein] (n-C16:1) + Malonyl-[acyl-carrier protein] → 3-oxo-cis-vacc-11-enoyl-[acyl-carrier protein] + acyl carrier protein + CO2 | cytosol | 2.3.1.41 | - | -
2-methylpropionyl-ACPmalonyl-[acyl-carrier-protein] C-acyltransferase (decarboxylating) | 2-methylpropionyl-ACP,isobutyryl-ACP + H+ + Malonyl-[acyl-carrier protein] → 4-methyl-3-oxo-pentanoyl-ACP + acyl carrier protein + CO2 | cytosol | 2.3.1.41 | (g.207043.CDS.1502 or g.207043.CDS.399) and g.207043.CDS.204 | -
4-methyl-3-oxo-pentanoyl-ACPNADP+ oxidoreductase | 4-methyl-3-oxo-pentanoyl-ACP + H+ + NADPH ⇌ 4-methyl-3-hydroxy-pentanoyl-ACP + NADP+ | cytosol | 1.1.1.100 | g.207043.CDS.511 or g.207043.CDS.1880 or g.207043.CDS.462 or g.207043.CDS.1715 or g.207043.CDS.2829 or g.207043.CDS.16 or g.207043.CDS.4260 or g.207043.CDS.2010 or g.207043.CDS.2944 or g.207043.CDS.3249 or g.207043.CDS.4164 or g.207043.CDS.984 or g.207043.CDS.1081 or g.207043.CDS.932 or g.207043.CDS.1547 or g.207043.CDS.1425 or g.207043.CDS.657 | -
3-methylbutanoyl-ACPmalonyl-[acyl-carrier-protein] C-acyltransferase (decarboxylating) | 3-methylbutanoyl-ACP,isovaleryl-ACP + H+ + Malonyl-[acyl-carrier protein] → 5-methyl-3-oxo-hexanoyl-ACP + acyl carrier protein + CO2 | cytosol | 2.3.1.41 | (g.207043.CDS.399 or g.207043.CDS.1502) and g.207043.CDS.204 | -
5-methyl-3-oxo-hexanoyl-ACPNADP+ oxidoreductase | 5-methyl-3-oxo-hexanoyl-ACP + H+ + NADPH ⇌ 5-methyl-3-hydroxy-hexanoyl-ACP + NADP+ | cytosol | 1.1.1.100 | g.207043.CDS.4164 or g.207043.CDS.932 or g.207043.CDS.1081 or g.207043.CDS.984 or g.207043.CDS.2944 or g.207043.CDS.3249 or g.207043.CDS.657 or g.207043.CDS.1425 or g.207043.CDS.1547 or g.207043.CDS.462 or g.207043.CDS.1880 or g.207043.CDS.511 or g.207043.CDS.2829 or g.207043.CDS.1715 or g.207043.CDS.2010 or g.207043.CDS.4260 or g.207043.CDS.16 | -
5-methyl-3-hydroxy-hexanoyl-ACP hydro-lyase | 5-methyl-3-hydroxy-hexanoyl-ACP → 5-methyl-trans-hex-2-enoyl-ACP + H2O | cytosol | 4.2.1.59 | - | -
5mthex2eACP[c][e]:nad[c]P+ oxidoreductase (A-specific) | 5-methyl-trans-hex-2-enoyl-ACP + H+ + NADPH → 5-methyl-hexanoyl-ACP + NADP+ | cytosol | 1.3.1.10 | g.207043.CDS.1446 or g.207043.CDS.309 | -
5-methyl-hexanoyl-ACPmalonyl-[acyl-carrier-protein] C-acyltransferase (decarboxylating) | 5-methyl-hexanoyl-ACP + H+ + Malonyl-[acyl-carrier protein] → 7-methyl-3-oxo-octanoyl-ACP + acyl carrier protein + CO2 | cytosol | 2.3.1.41 | g.207043.CDS.204 and (g.207043.CDS.1502 or g.207043.CDS.399) | -
7-methyl-3-oxo-octanoyl-ACPNADP+ oxidoreductase | 7-methyl-3-oxo-octanoyl-ACP + H+ + NADPH ⇌ 7-methyl-3-hydroxy-octanoyl-ACP + NADP+ | cytosol | 1.1.1.100 | g.207043.CDS.2010 or g.207043.CDS.16 or g.207043.CDS.4260 or g.207043.CDS.511 or g.207043.CDS.1880 or g.207043.CDS.462 or g.207043.CDS.1715 or g.207043.CDS.2829 or g.207043.CDS.1547 or g.207043.CDS.1425 or g.207043.CDS.657 or g.207043.CDS.4164 or g.207043.CDS.1081 or g.207043.CDS.984 or g.207043.CDS.932 or g.207043.CDS.2944 or g.207043.CDS.3249 | -
7-methyl-3-hydroxy-octanoyl-ACP hydro-lyase | 7-methyl-3-hydroxy-octanoyl-ACP → 7-methyl-trans-oct-2-enoyl-ACP + H2O | cytosol | 4.2.1.59 | - | -
7mtoct2eACP[c][e]:nad[c]P+ oxidoreductase (A-specific) | 7-methyl-trans-oct-2-enoyl-ACP + H+ + NADPH → 7-methyl-octanoyl-ACP + NADP+ | cytosol | 1.3.1.10 | g.207043.CDS.309 or g.207043.CDS.1446 | -
7-methyl-octanoyl-ACPmalonyl-[acyl-carrier-protein] C-acyltransferase (decarboxylating) | 7-methyl-octanoyl-ACP + H+ + Malonyl-[acyl-carrier protein] → 9-methyl-3-oxo-decanoyl-ACP + acyl carrier protein + CO2 | cytosol | 2.3.1.41 | g.207043.CDS.204 and (g.207043.CDS.399 or g.207043.CDS.1502) | -
9-methyl-3-oxo-decanoyl-ACPNADP+ oxidoreductase | 9-methyl-3-oxo-decanoyl-ACP + H+ + NADPH ⇌ 9-methyl-3-hydroxy-decanoyl-ACP + NADP+ | cytosol | 1.1.1.100 | g.207043.CDS.2829 or g.207043.CDS.1715 or g.207043.CDS.1880 or g.207043.CDS.462 or g.207043.CDS.511 or g.207043.CDS.4260 or g.207043.CDS.16 or g.207043.CDS.2010 or g.207043.CDS.3249 or g.207043.CDS.2944 or g.207043.CDS.932 or g.207043.CDS.984 or g.207043.CDS.1081 or g.207043.CDS.4164 or g.207043.CDS.1425 or g.207043.CDS.657 or g.207043.CDS.1547 | -
9-methyl-3-hydroxy-decanoyl-ACP hydro-lyase | 9-methyl-3-hydroxy-decanoyl-ACP → 9-methyl-trans-dec-2-enoyl-ACP + H2O | cytosol | 4.2.1.59 | - | -
9mtdec2eACP[c][e]:nad[c]P+ oxidoreductase (A-specific | 9-methyl-trans-dec-2-enoyl-ACP + H+ + NADPH → 9-methyl-decanoyl-ACP + NADP+ | cytosol | 1.3.1.10 | g.207043.CDS.1446 or g.207043.CDS.309 | -
9-methyl-decanoyl-ACPmalonyl-[acyl-carrier-protein] C-acyltransferase (decarboxylating) | 9-methyl-decanoyl-ACP + H+ + Malonyl-[acyl-carrier protein] → 11-methyl-3-oxo-dodecanoyl-ACP + acyl carrier protein + CO2 | cytosol | 2.3.1.41 | (g.207043.CDS.399 or g.207043.CDS.1502) and g.207043.CDS.204 | -
11-methyl-3-oxo-dodecanoyl-ACPNADP+ oxidoreductase | 11-methyl-3-oxo-dodecanoyl-ACP + H+ + NADPH ⇌ 11-methyl-3-hydroxy-dodecanoyl-ACP + NADP+ | cytosol | 1.1.1.100 | g.207043.CDS.4164 or g.207043.CDS.932 or g.207043.CDS.1081 or g.207043.CDS.984 or g.207043.CDS.2944 or g.207043.CDS.3249 or g.207043.CDS.1425 or g.207043.CDS.657 or g.207043.CDS.1547 or g.207043.CDS.1880 or g.207043.CDS.462 or g.207043.CDS.511 or g.207043.CDS.2829 or g.207043.CDS.1715 or g.207043.CDS.2010 or g.207043.CDS.4260 or g.207043.CDS.16 | -
11-methyl-3-hydroxy-dodecanoyl-ACP hydro-lyase | 11-methyl-3-hydroxy-dodecanoyl-ACP → 11-methyl-trans-dodec-2-enoyl-ACP + H2O | cytosol | 4.2.1.59 | - | -
11mtddec2eACP[c][e]:nad[c]P+ oxidoreductase (A-specific) | 11-methyl-trans-dodec-2-enoyl-ACP + H+ + NADPH → 11-methyl-dodecanoyl-ACP + NADP+ | cytosol | 1.3.1.10 | g.207043.CDS.1446 or g.207043.CDS.309 | -
11-methyl-dodecanoyl-ACPmalonyl-[acyl-carrier-protein] C-acyltransferase (decarboxylating) | 11-methyl-dodecanoyl-ACP + H+ + Malonyl-[acyl-carrier protein] → 13-methyl-3-oxo-tetra-decanoyl-ACP + acyl carrier protein + CO2 | cytosol | 2.3.1.41 | (g.207043.CDS.399 or g.207043.CDS.1502) and g.207043.CDS.204 | -
13-methyl-3-oxo-tetra-decanoyl-ACPNADP+ oxidoreductase | 13-methyl-3-oxo-tetra-decanoyl-ACP + H+ + NADPH ⇌ 13-methyl-3-hydroxy-tetra-decanoyl-ACP + NADP+ | cytosol | 1.1.1.100 | g.207043.CDS.4260 or g.207043.CDS.16 or g.207043.CDS.2010 or g.207043.CDS.2829 or g.207043.CDS.1715 or g.207043.CDS.1880 or g.207043.CDS.462 or g.207043.CDS.511 or g.207043.CDS.1425 or g.207043.CDS.657 or g.207043.CDS.1547 or g.207043.CDS.3249 or g.207043.CDS.2944 or g.207043.CDS.932 or g.207043.CDS.1081 or g.207043.CDS.984 or g.207043.CDS.4164 | -
13-methyl-3-hydroxy-tetra-decanoyl-ACP hydro-lyase | 13-methyl-3-hydroxy-tetra-decanoyl-ACP → 13-methyl-trans-tetra-dec-2-enoyl-ACP + H2O | cytosol | 4.2.1.59 | - | -
13mtmrs2eACP[c][e]:nad[c]P+ oxidoreductase (A-specific) | 13-methyl-trans-tetra-dec-2-enoyl-ACP + H+ + NADPH → 13-methyl-tetra-decanoyl-ACP + NADP+ | cytosol | 1.3.1.10 | g.207043.CDS.309 or g.207043.CDS.1446 | -
13-methyl-tetra-decanoyl-ACPmalonyl-[acyl-carrier-protein] C-acyltransferase (decarboxylating) | 13-methyl-tetra-decanoyl-ACP + H+ + Malonyl-[acyl-carrier protein] → 15-methyl-3-oxo-hexa-decanoyl-ACP + acyl carrier protein + CO2 | cytosol | 2.3.1.41 | g.207043.CDS.204 and (g.207043.CDS.399 or g.207043.CDS.1502) | -
15-methyl-3-oxo-hexa-decanoyl-ACPNADP+ oxidoreductase | 15-methyl-3-oxo-hexa-decanoyl-ACP + H+ + NADPH ⇌ 15-methyl-3-hydroxy-hexa-decanoyl-ACP + NADP+ | cytosol | 1.1.1.100 | g.207043.CDS.4260 or g.207043.CDS.16 or g.207043.CDS.2010 or g.207043.CDS.2829 or g.207043.CDS.1715 or g.207043.CDS.462 or g.207043.CDS.1880 or g.207043.CDS.511 or g.207043.CDS.657 or g.207043.CDS.1425 or g.207043.CDS.1547 or g.207043.CDS.3249 or g.207043.CDS.2944 or g.207043.CDS.932 or g.207043.CDS.1081 or g.207043.CDS.984 or g.207043.CDS.4164 | -
15-methyl-3-hydroxy-hexa-decanoyl-ACP hydro-lyase | 15-methyl-3-hydroxy-hexa-decanoyl-ACP → 15-methyl-trans-hexa-dec-2-enoyl-ACP + H2O | cytosol | 4.2.1.59 | - | -
15mtpalm2eACP[c][e]:nad[c]P+ oxidoreductase (A-specific) | 15-methyl-trans-hexa-dec-2-enoyl-ACP + H+ + NADPH → 15-methyl-hexa-decanoyl-ACP + NADP+ | cytosol | 1.3.1.10 | g.207043.CDS.1446 or g.207043.CDS.309 | -
4-methyl-3-oxo-hexanoyl-ACPmalonyl-[acyl-carrier-protein] C-acyltransferase (decarboxylating) | 2-methylbutanoyl-ACP,2-methylbutyryl-ACP + H+ + Malonyl-[acyl-carrier protein] → 4-methyl-3-oxo-hexanoyl-ACP + acyl carrier protein + CO2 | cytosol | 2.3.1.41 | (g.207043.CDS.1502 or g.207043.CDS.399) and g.207043.CDS.204 | -
4-methyl-3-oxo-hexanoyl-ACPNADP+ oxidoreductase | 4-methyl-3-oxo-hexanoyl-ACP + H+ + NADPH ⇌ 4-methyl-3-hydroxy-hexanoyl-ACP + NADP+ | cytosol | 1.1.1.100 | g.207043.CDS.1880 or g.207043.CDS.462 or g.207043.CDS.511 or g.207043.CDS.2829 or g.207043.CDS.1715 or g.207043.CDS.2010 or g.207043.CDS.4260 or g.207043.CDS.16 or g.207043.CDS.4164 or g.207043.CDS.932 or g.207043.CDS.984 or g.207043.CDS.1081 or g.207043.CDS.2944 or g.207043.CDS.3249 or g.207043.CDS.657 or g.207043.CDS.1425 or g.207043.CDS.1547 | -
4-methyl-3-hydroxy-hexanoyl-ACP hydro-lyase | 4-methyl-3-hydroxy-hexanoyl-ACP → 4-methyl-trans-hex-2-enoyl-ACP + H2O | cytosol | 4.2.1.59 | - | -
4mthex2eACP[c][e]:nad[c]P+ oxidoreductase (A-specific) | 4-methyl-trans-hex-2-enoyl-ACP + H+ + NADPH → 4-methyl-hexanoyl-ACP + NADP+ | cytosol | 1.3.1.10 | g.207043.CDS.309 or g.207043.CDS.1446 | -
4-methyl-hexanoyl-ACPmalonyl-[acyl-carrier-protein] C-acyltransferase (decarboxylating) | 4-methyl-hexanoyl-ACP + H+ + Malonyl-[acyl-carrier protein] → 6-methyl-3-oxo-octanoyl-ACP + acyl carrier protein + CO2 | cytosol | 2.3.1.41 | (g.207043.CDS.1502 or g.207043.CDS.399) and g.207043.CDS.204 | -
6-methyl-3-oxo-octanoyl-ACPNADP+ oxidoreductase | 6-methyl-3-oxo-octanoyl-ACP + H+ + NADPH ⇌ 6-methyl-3-hydroxy-octanoyl-ACP + NADP+ | cytosol | 1.1.1.100 | g.207043.CDS.3249 or g.207043.CDS.2944 or g.207043.CDS.984 or g.207043.CDS.1081 or g.207043.CDS.932 or g.207043.CDS.4164 or g.207043.CDS.1547 or g.207043.CDS.1425 or g.207043.CDS.657 or g.207043.CDS.1715 or g.207043.CDS.2829 or g.207043.CDS.511 or g.207043.CDS.1880 or g.207043.CDS.462 or g.207043.CDS.16 or g.207043.CDS.4260 or g.207043.CDS.2010 | -
6-methyl-3-hydroxy-octanoyl-ACP hydro-lyase | 6-methyl-3-hydroxy-octanoyl-ACP → 6-methyl-trans-oct-2-enoyl-ACP + H2O | cytosol | 4.2.1.59 | - | -
6mtoct2eACP[c][e]:nad[c]P+ oxidoreductase (A-specific) | 6-methyl-trans-oct-2-enoyl-ACP + H+ + NADPH → 6-methyl-octanoyl-ACP + NADP+ | cytosol | 1.3.1.10 | g.207043.CDS.1446 or g.207043.CDS.309 | -
6-methyl-octanoyl-ACPmalonyl-[acyl-carrier-protein] C-acyltransferase (decarboxylating) | 6-methyl-octanoyl-ACP + H+ + Malonyl-[acyl-carrier protein] → 8-methyl-3-oxo-decanoyl-ACP + acyl carrier protein + CO2 | cytosol | 2.3.1.41 | (g.207043.CDS.1502 or g.207043.CDS.399) and g.207043.CDS.204 | -
8-methyl-3-oxo-decanoyl-ACPNADP+ oxidoreductase | 8-methyl-3-oxo-decanoyl-ACP + H+ + NADPH ⇌ 8-methyl-3-hydroxy-decanoyl-ACP + NADP+ | cytosol | 1.1.1.100 | g.207043.CDS.1715 or g.207043.CDS.2829 or g.207043.CDS.511 or g.207043.CDS.462 or g.207043.CDS.1880 or g.207043.CDS.16 or g.207043.CDS.4260 or g.207043.CDS.2010 or g.207043.CDS.3249 or g.207043.CDS.2944 or g.207043.CDS.1081 or g.207043.CDS.984 or g.207043.CDS.932 or g.207043.CDS.4164 or g.207043.CDS.1547 or g.207043.CDS.1425 or g.207043.CDS.657 | -
8-methyl-3-hydroxy-decanoyl-ACP hydro-lyase | 8-methyl-3-hydroxy-decanoyl-ACP → 8-methyl-trans-dec-2-enoyl-ACP + H2O | cytosol | 4.2.1.59 | - | -
8mtdec2eACP[c][e]:nad[c]P+ oxidoreductase (A-specific) | 8-methyl-trans-dec-2-enoyl-ACP + H+ + NADPH → 8-methyl-decanoyl-ACP + NADP+ | cytosol | 1.3.1.10 | g.207043.CDS.309 or g.207043.CDS.1446 | -
8-methyl-decanoyl-ACPmalonyl-[acyl-carrier-protein] C-acyltransferase (decarboxylating) | 8-methyl-decanoyl-ACP + H+ + Malonyl-[acyl-carrier protein] → 10-methyl-3-oxo-dodecanoyl-ACP + acyl carrier protein + CO2 | cytosol | 2.3.1.41 | (g.207043.CDS.1502 or g.207043.CDS.399) and g.207043.CDS.204 | -
10-methyl-3-oxo-dodecanoyl-ACPNADP+ oxidoreductase | 10-methyl-3-oxo-dodecanoyl-ACP + H+ + NADPH ⇌ 10-methyl-3-hydroxy-dodecanoyl-ACP + NADP+ | cytosol | 1.1.1.100 | g.207043.CDS.1715 or g.207043.CDS.2829 or g.207043.CDS.511 or g.207043.CDS.462 or g.207043.CDS.1880 or g.207043.CDS.16 or g.207043.CDS.4260 or g.207043.CDS.2010 or g.207043.CDS.3249 or g.207043.CDS.2944 or g.207043.CDS.984 or g.207043.CDS.1081 or g.207043.CDS.932 or g.207043.CDS.4164 or g.207043.CDS.1547 or g.207043.CDS.1425 or g.207043.CDS.657 | -
10-methyl-3-hydroxy-dodecanoyl-ACP hydro-lyase | 10-methyl-3-hydroxy-dodecanoyl-ACP → 10-methyl-trans-dodec-2-enoyl-ACP + H2O | cytosol | 4.2.1.59 | - | -
10mtddec2eACP[c][e]:nad[c]P+ oxidoreductase (A-specific) | 10-methyl-trans-dodec-2-enoyl-ACP + H+ + NADPH → 10-methyl-dodecanoyl-ACP + NADP+ | cytosol | 1.3.1.10 | g.207043.CDS.1446 or g.207043.CDS.309 | -
10-methyl-dodecanoyl-ACPmalonyl-[acyl-carrier-protein] C-acyltransferase (decarboxylating) | 10-methyl-dodecanoyl-ACP + H+ + Malonyl-[acyl-carrier protein] → 12-methyl-3-oxo-tetra-decanoyl-ACP + acyl carrier protein + CO2 | cytosol | 2.3.1.41 | (g.207043.CDS.1502 or g.207043.CDS.399) and g.207043.CDS.204 | -
12-methyl-3-oxo-tetra-decanoyl-ACPNADP+ oxidoreductase | 12-methyl-3-oxo-tetra-decanoyl-ACP + H+ + NADPH ⇌ 12-methyl-3-hydroxy-tetra-decanoyl-ACP + NADP+ | cytosol | 1.1.1.100 | g.207043.CDS.2010 or g.207043.CDS.4260 or g.207043.CDS.16 or g.207043.CDS.462 or g.207043.CDS.1880 or g.207043.CDS.511 or g.207043.CDS.2829 or g.207043.CDS.1715 or g.207043.CDS.1425 or g.207043.CDS.657 or g.207043.CDS.1547 or g.207043.CDS.4164 or g.207043.CDS.932 or g.207043.CDS.984 or g.207043.CDS.1081 or g.207043.CDS.2944 or g.207043.CDS.3249 | -
12-methyl-3-hydroxy-tetra-decanoyl-ACP hydro-lyase | 12-methyl-3-hydroxy-tetra-decanoyl-ACP → 12-methyl-trans-tetra-dec-2-enoyl-ACP + H2O | cytosol | 4.2.1.59 | - | -
12mtmrs2eACP[c][e]:nad[c]P+ oxidoreductase (A-specific) | 12-methyl-trans-tetra-dec-2-enoyl-ACP + H+ + NADPH → 12-methyl-tetra-decanoyl-ACP + NADP+ | cytosol | 1.3.1.10 | g.207043.CDS.1446 or g.207043.CDS.309 | -
12-methyl-tetra-decanoyl-ACPmalonyl-[acyl-carrier-protein] C-acyltransferase (decarboxylating) | 12-methyl-tetra-decanoyl-ACP + H+ + Malonyl-[acyl-carrier protein] → 14-methyl-3-oxo-hexa-decanoyl-ACP + acyl carrier protein + CO2 | cytosol | 2.3.1.41 | (g.207043.CDS.399 or g.207043.CDS.1502) and g.207043.CDS.204 | -
14-methyl-3-oxo-hexa-decanoyl-ACPNADP+ oxidoreductase | 14-methyl-3-oxo-hexa-decanoyl-ACP + H+ + NADPH ⇌ 14-methyl-3-hydroxy-hexa-decanoyl-ACP + NADP+ | cytosol | 1.1.1.100 | g.207043.CDS.932 or g.207043.CDS.984 or g.207043.CDS.1081 or g.207043.CDS.4164 or g.207043.CDS.3249 or g.207043.CDS.2944 or g.207043.CDS.1425 or g.207043.CDS.657 or g.207043.CDS.1547 or g.207043.CDS.2829 or g.207043.CDS.1715 or g.207043.CDS.462 or g.207043.CDS.1880 or g.207043.CDS.511 or g.207043.CDS.2010 or g.207043.CDS.4260 or g.207043.CDS.16 | -
14-methyl-3-hydroxy-hexa-decanoyl-ACP hydro-lyase | 14-methyl-3-hydroxy-hexa-decanoyl-ACP → 14-methyl-trans-hexa-dec-2-enoyl-ACP + H2O | cytosol | 4.2.1.59 | - | -
14mtpalm2eACP[c][e]:nad[c]P+ oxidoreductase (A-specific) | 14-methyl-trans-hexa-dec-2-enoyl-ACP + H+ + NADPH → 14-methyl-hexa-decanoyl-ACP + NADP+ | cytosol | 1.3.1.10 | g.207043.CDS.1446 or g.207043.CDS.309 | -
enoyl-[acyl-carrier-protein] reductase (NADPH) (n-C10:0) | H+ + NADPH + trans-Dec-2-enoyl-[acyl-carrier protein] → Decanoyl-ACP (n-C10:0ACP) + NADP+ | cytosol | 1.3.1.10 | g.207043.CDS.309 or g.207043.CDS.1446 | -
3-oxoacyl-[acyl-carrier-protein] synthase (n-C12:0) | Decanoyl-ACP (n-C10:0ACP) + H+ + Malonyl-[acyl-carrier protein] → 3-Oxododecanoyl-[acyl-carrier protein] + acyl carrier protein + CO2 | cytosol | 2.3.1.41 | g.207043.CDS.204 and (g.207043.CDS.1502 or g.207043.CDS.399) | -
3-oxoacyl-[acyl-carrier-protein] reductase (n-C12:0) | 3-Oxododecanoyl-[acyl-carrier protein] + H+ + NADPH ⇌ (R)-3-Hydroxydodecanoyl-[acyl-carrier protein] + NADP+ | cytosol | 1.1.1.100 | g.207043.CDS.3249 or g.207043.CDS.2944 or g.207043.CDS.1081 or g.207043.CDS.984 or g.207043.CDS.932 or g.207043.CDS.4164 or g.207043.CDS.1547 or g.207043.CDS.1425 or g.207043.CDS.657 or g.207043.CDS.1715 or g.207043.CDS.2829 or g.207043.CDS.511 or g.207043.CDS.462 or g.207043.CDS.1880 or g.207043.CDS.16 or g.207043.CDS.4260 or g.207043.CDS.2010 | -
10mtundec2eACP[c][e]:nad[c]P+ oxidoreductase (A-specific) | 10-methyl-trans-undec-2-enoyl-ACP + H+ + NADPH → 10-methyl-undecanoyl-ACP + NADP+ | cytosol | 1.3.1.10 | g.207043.CDS.1446 or g.207043.CDS.309 | -
10-methyl-undecanoyl-ACPmalonyl-[acyl-carrier-protein] C-acyltransferase (decarboxylating) | 10-methyl-undecanoyl-ACP + H+ + Malonyl-[acyl-carrier protein] → 12-methyl-3-oxo-tridecanoyl-ACP + acyl carrier protein + CO2 | cytosol | 2.3.1.41 | (g.207043.CDS.399 or g.207043.CDS.1502) and g.207043.CDS.204 | -
12-methyl-3-oxo-tridecanoyl-ACPNADP+ oxidoreductase | 12-methyl-3-oxo-tridecanoyl-ACP + H+ + NADPH ⇌ 12-methyl-3-hydroxy-tridecanoyl-ACP + NADP+ | cytosol | 1.1.1.100 | g.207043.CDS.984 or g.207043.CDS.1081 or g.207043.CDS.932 or g.207043.CDS.4164 or g.207043.CDS.3249 or g.207043.CDS.2944 or g.207043.CDS.1547 or g.207043.CDS.657 or g.207043.CDS.1425 or g.207043.CDS.1715 or g.207043.CDS.2829 or g.207043.CDS.511 or g.207043.CDS.1880 or g.207043.CDS.462 or g.207043.CDS.2010 or g.207043.CDS.16 or g.207043.CDS.4260 | -
enoyl-[acyl-carrier-protein] reductase (NADPH) (n-C12:0) | H+ + NADPH + trans-Dodec-2-enoyl-[acyl-carrier protein] → Dodecanoyl-ACP (n-C12:0ACP) + NADP+ | cytosol | 1.3.1.10 | g.207043.CDS.1446 or g.207043.CDS.309 | -
3-oxoacyl-[acyl-carrier-protein] synthase (n-C14:0) | Dodecanoyl-ACP (n-C12:0ACP) + H+ + Malonyl-[acyl-carrier protein] → 3-Oxotetradecanoyl-[acyl-carrier protein] + acyl carrier protein + CO2 | cytosol | 2.3.1.41 | (g.207043.CDS.399 or g.207043.CDS.1502) and g.207043.CDS.204 | -
3-oxoacyl-[acyl-carrier-protein] reductase (n-C14:0) | 3-Oxotetradecanoyl-[acyl-carrier protein] + H+ + NADPH ⇌ (R)-3-Hydroxytetradecanoyl-[acyl-carrier protein] + NADP+ | cytosol | 1.1.1.100 | g.207043.CDS.16 or g.207043.CDS.4260 or g.207043.CDS.2010 or g.207043.CDS.1715 or g.207043.CDS.2829 or g.207043.CDS.511 or g.207043.CDS.462 or g.207043.CDS.1880 or g.207043.CDS.1547 or g.207043.CDS.657 or g.207043.CDS.1425 or g.207043.CDS.3249 or g.207043.CDS.2944 or g.207043.CDS.1081 or g.207043.CDS.984 or g.207043.CDS.932 or g.207043.CDS.4164 | -
12mttritec2eACP[c][e]:nad[c]P+ oxidoreductase (A-specific) | 12-methyl-trans-tridec-2-enoyl-ACP + H+ + NADPH → 12-methyl-tridecanoyl-ACP + NADP+ | cytosol | 1.3.1.10 | g.207043.CDS.309 or g.207043.CDS.1446 | -
12-methyl-tridecanoyl-ACPmalonyl-[acyl-carrier-protein] C-acyltransferase (decarboxylating) | 12-methyl-tridecanoyl-ACP + H+ + Malonyl-[acyl-carrier protein] → 14-methyl-3-oxo-pentadecanoyl-ACP + acyl carrier protein + CO2 | cytosol | 2.3.1.41 | (g.207043.CDS.399 or g.207043.CDS.1502) and g.207043.CDS.204 | -